Organism: Pandoraea sputorum. Proteins placed by automatic annotation (unreviewed entries).

Member: aconitate hydratase (EC 4.2.1.3); 2-methylcitrate dehydratase (EC 4.2.1.79). Genes: prpD (SAMEA4530655_01624, A0A239SE44)
  citrate = D-threo-isocitrate [RHEA:10336]
  (2S,3S)-2-methylcitrate = 2-methyl-cis-aconitate + H2O [RHEA:17725]
Member: aconitate hydratase (EC 4.2.1.3); 2-methylisocitrate dehydratase (EC 4.2.1.99). Genes: acnB (SAMEA4530655_01729, A0A239SGD2)
  citrate = D-threo-isocitrate [RHEA:10336]
  (2S,3R)-3-hydroxybutane-1,2,3-tricarboxylate = 2-methyl-cis-aconitate + H2O [RHEA:17941]
Member: methylisocitrate lyase (EC 4.1.3.30). Genes: prpB_1 (SAMEA4530655_01620, A0A239SFS5)
  (2S,3R)-3-hydroxybutane-1,2,3-tricarboxylate = pyruvate + succinate [RHEA:16809]

Pathway: propanoate degradation (organic acid metabolism) in Pandoraea sputorum.
